# 2-Aminoadipic 2-Oxoadipic Aciduria (SMP0120870, PW122131)

Organism: Rattus norvegicus
Category: Metabolite Pathway / Disease
Propagated by homology from PW000696

## Description
2-Aminoadipic 2-oxoadipic aciduria is a disorder of lysine metabolism caused by a defective DHTKD1 gene. DHTKD1 is predicted to code for a component of a supercomplex similar to the 2-oxoglutarate dehydrogenase complex (OGDHc) which catalyzes the conversion of 2-oxoadipate into glutaryl-CoA. This disease is characterized by a large accumulation of 2-oxoadipate and 2-hydroxyadipate in the urine. Symptoms of the disease include mild to severe intellectual disability, developmental delay, ataxia, muscular hypotonia, and epilepsy. However, most cases are asymptomatic.

## Reactions and transport
1. Transport: L-Lysine [Extracellular Space] => L-Lysine [Cytoplasm]; transporter: Cationic amino acid transporter 2 (Slc7a2)
2. Transport: L-Lysine [Cytoplasm] => L-Lysine [Mitochondrion]; transporter: Mitochondrial ornithine transporter 1
3. L-Lysine + Oxoglutaric acid + NADPH => Saccharopine + Water + NADP; enzyme: Alpha-aminoadipic semialdehyde synthase, mitochondrial (Aass); in Mitochondrion
4. NAD + Saccharopine + Water => L-Glutamic acid + Allysine + NADH; enzyme: Alpha-aminoadipic semialdehyde synthase, mitochondrial (Aass); in Mitochondrion
5. NAD + Water + Allysine => Aminoadipic acid + NADH; enzyme: Alpha-aminoadipic semialdehyde dehydrogenase (Aldh2); in Mitochondrion
6. Oxoglutaric acid + Aminoadipic acid <=> L-Glutamic acid + Oxoadipic acid; enzyme: Kynurenine/alpha-aminoadipate aminotransferase, mitochondrial (Aadat); in Mitochondrion
7. Coenzyme A + Oxoadipic acid => Carbon dioxide + Glutaryl-CoA; enzyme: Oxoglutarate dehydrogenase complex (Dlst, Dld, Dhtkd1); EC 1.2.4.2; in Mitochondrion
8. electron-transfer flavoprotein + Glutaryl-CoA => Carbon dioxide + Reduced electron-transfer flavoprotein + Crotonoyl-CoA; enzyme: Glutaryl-CoA dehydrogenase, mitochondrial (Acads); EC 1.3.8.6; in Mitochondrion
9. 2 Acetyl-CoA <=> Acetoacetyl-CoA + Coenzyme A; enzyme: Acetyl-CoA acetyltransferase, mitochondrial (Acat1); EC 2.3.1.9; in Mitochondrion
10. 3-Hydroxybutyryl-CoA <=> Water + Crotonoyl-CoA; enzyme: Enoyl-CoA hydratase, mitochondrial (Echs1); EC 4.2.1.17; in Mitochondrion
11. NAD + 3-Hydroxybutyryl-CoA => Acetoacetyl-CoA + Hydrogen Ion + NADH; enzyme: Hydroxyacyl-coenzyme A dehydrogenase, mitochondrial (Hadh); EC 1.1.1.35; in Mitochondrion
12. Oxygen + L-Pipecolic acid => (S)-2,3,4,5-Tetrahydropiperidine-2-carboxylate + Hydrogen peroxide; enzyme: Pipecolic acid and sarcosine oxidase (Pipox); in Peroxisome
13. (S)-2,3,4,5-Tetrahydropiperidine-2-carboxylate + Water <=> Allysine; spontaneous; in Cytoplasm

## Linked pathways
Citric Acid Cycle (SMP0000057) via Acetyl-CoA; Biotin Metabolism (SMP0000066) via L-Lysine

## Proteins
Acetyl-CoA acetyltransferase, mitochondrial (Acat1, P17764); Short-chain specific acyl-CoA dehydrogenase, mitochondrial (Acads, P15651); Enoyl-CoA hydratase, mitochondrial (Echs1, P14604); Hydroxyacyl-coenzyme A dehydrogenase, mitochondrial (Hadh, Q9WVK7); Alpha-aminoadipic semialdehyde synthase, mitochondrial (Aass, A2VCW9); Aldehyde dehydrogenase, mitochondrial (Aldh2, P11884); Mitochondrial ornithine transporter 1; Dihydrolipoyllysine-residue succinyltransferase component of 2-oxoglutarate dehydrogenase complex, mitochondrial (Dlst, Q5XI35); Cationic amino acid transporter 2 (Slc7a2, B5D5P0); Kynurenine/alpha-aminoadipate aminotransferase, mitochondrial (Aadat, Q64602); Probable 2-oxoglutarate dehydrogenase E1 component DHKTD1, mitochondrial (Dhtkd1, Q4KLP0); Pipecolic acid and sarcosine oxidase (Pipox, Q5I0K1); Dihydrolipoyl dehydrogenase, mitochondrial (Dld, Q6P6R2)

## Metabolites
(S)-2,3,4,5-Tetrahydropiperidine-2-carboxylate; 3-Hydroxybutyryl-CoA; Acetoacetyl-CoA; Acetyl-CoA; Allysine; Aminoadipic acid; Carbon dioxide; Coenzyme A; Crotonoyl-CoA; Glutaryl-CoA; Hydrogen Ion; Hydrogen peroxide; L-Glutamic acid; L-Lysine; L-Pipecolic acid; NAD; NADH; NADP; NADPH; Oxoadipic acid; Oxoglutaric acid; Oxygen; Reduced electron-transfer flavoprotein; Saccharopine; Water; electron-transfer flavoprotein

## References
PMID 23141293, PMID 28545977, PMID 15489334, PMID 15057822, PMID 8088832, PMID 9417906, PMID 7493966, PMID 22673903